Homologous recombination - Phyllobacterium zundukense
KEGG pathway pht03440
Organism: Phyllobacterium zundukense (Prokaryotes > Bacteria > Alphaproteobacteria > Phyllobacterium)
Genes are placed on KEGG's reference pathway by orthology. The organism may not use every step.
Class: Genetic Information Processing > Replication and repair

Homologous recombination (HR) is essential for the accurate repair of DNA double-strand breaks (DSBs), potentially lethal lesions. HR takes place in the late S-G2 phase of the cell cycle and involves the generation of a single-stranded region of DNA, followed by strand invasion, formation of a Holliday junction, DNA synthesis using the intact strand as a template, branch migration and resolution. It is investigated that RecA/Rad51 family proteins play a central role. The breast cancer susceptibility protein Brca2 and the RecQ helicase BLM (Bloom syndrome mutated) are tumor suppressors that maintain genome integrity, at least in part, through HR.

Genes:
- BLM14_09995: single-stranded-DNA-specific exonuclease RecJ [K07462; EC 3.1.-.-]
- BLM14_09345: single-stranded DNA-binding protein [K03111]
- BLM14_15530: DNA replication/repair protein RecF [K03629]
- BLM14_11610: DNA repair protein RecO [K03584]
- BLM14_15340: recombination protein RecR [K06187]
- BLM14_06410: recombinase RecA [K03553]
- BLM14_16825: DNA polymerase I [K02335; EC 2.7.7.7]
- BLM14_01585: Holliday junction DNA helicase RuvA [K03550]
- BLM14_01590: Holliday junction DNA helicase RuvB [K03551; EC 5.6.2.4]
- BLM14_01580: crossover junction endodeoxyribonuclease RuvC [K01159; EC 3.1.21.10]
- BLM14_09000: ATP-dependent DNA helicase RecG [K03655; EC 5.6.2.4]
- BLM14_10280: DNA polymerase III subunit alpha [K02337; EC 2.7.7.7]
- BLM14_15525: DNA polymerase III subunit beta [K02338; EC 2.7.7.7]
- BLM14_15350: DNA polymerase III subunit gamma/tau [K02343; EC 2.7.7.7]
- BLM14_18930: DNA polymerase III subunit delta [K02340; EC 2.7.7.7]
- BLM14_08715: DNA polymerase III subunit delta' [K02341; EC 2.7.7.7]
- BLM14_11945: DNA polymerase III subunit epsilon [K02342; EC 2.7.7.7]
- BLM14_18860: DNA polymerase III subunit epsilon [K02342; EC 2.7.7.7]
- BLM14_22795: DNA polymerase III subunit epsilon [K02342; EC 2.7.7.7]
- BLM14_11270: DNA polymerase III subunit chi [K02339; EC 2.7.7.7]
- BLM14_00245: primosomal protein N' [K04066; EC 5.6.2.4]
